RNA biosynthesis > transcriptional activation > BSD transcription factor
Cyanidioschyzon merolae, MapMan bin assignment (Mercator4 X4, Ensembl Plants 39)

Identifier: 15.7.37
Parent bin: RNA biosynthesis > transcriptional activation

Genes assigned to this bin (1):
- CYME_CME176C (hypothetical protein)
